EMBL GEMs Mycoplasma lipofaciens ATCC 35015: Transport, Inner Membrane
Organism: Mycoplasma lipofaciens ATCC 35015
44 reactions and 10 genes.
The model file names no subsystems; reactions are grouped by the subsystem or pathway that their identifiers have in BiGG, VMH, KEGG or MetaCyc, so a group may be only a fragment of its pathway.

reaction | equation | compartment | EC | gene rule | PMID
12DGR120tipp: 1,2 diacylglycerol transport via flipping (periplasm to cytoplasm, n-C12:0) | 1,2-Diacyl-sn-glycerol (didodecanoyl, n-C12:0) [periplasm] -> 1,2-Diacyl-sn-glycerol (didodecanoyl, n-C12:0) [cytosol] | several | - | - | -
12DGR161tipp: 1,2 diacylglycerol transport via flipping (periplasm to cytoplasm, n-C16:1) | 1,2-Diacyl-sn-glycerol (dihexadec-9-enoyl, n-C16:1) [periplasm] -> 1,2-Diacyl-sn-glycerol (dihexadec-9-enoyl, n-C16:1) [cytosol] | several | - | - | -
2AGPE120tipp: 2-Acyl-sn-glycero-3-phosphoethanolamine (n-C12:0) transporter via facilitated diffusion (periplasm) | 2-Acyl-sn-glycero-3-phosphoethanolamine (n-C12:0) [periplasm] -> 2-Acyl-sn-glycero-3-phosphoethanolamine (n-C12:0) [cytosol] | several | - | - | -
2AGPE140tipp: 2-Acyl-sn-glycero-3-phosphoethanolamine (n-C14:0) transporter via facilitated diffusion (periplasm) | 2-Acyl-sn-glycero-3-phosphoethanolamine (n-C14:0) [periplasm] -> 2-Acyl-sn-glycero-3-phosphoethanolamine (n-C14:0) [cytosol] | several | - | - | -
2AGPE141tipp: 2-Acyl-sn-glycero-3-phosphoethanolamine (n-C14:1) transporter via facilitated diffusion (periplasm) | 2-Acyl-sn-glycero-3-phosphoethanolamine (n-C14:1) [periplasm] -> 2-Acyl-sn-glycero-3-phosphoethanolamine (n-C14:1) [cytosol] | several | - | - | -
2AGPE160tipp: 2-Acyl-sn-glycero-3-phosphoethanolamine (n-C16:0) transporter via facilitated diffusion (periplasm) | 2-Acyl-sn-glycero-3-phosphoethanolamine (n-C16:0) [periplasm] -> 2-Acyl-sn-glycero-3-phosphoethanolamine (n-C16:0) [cytosol] | several | - | - | -
2AGPE161tipp: 2-Acyl-sn-glycero-3-phosphoethanolamine (n-C16:1) transporter via facilitated diffusion (periplasm) | 2-Acyl-sn-glycero-3-phosphoethanolamine (n-C16:1) [periplasm] -> 2-Acyl-sn-glycero-3-phosphoethanolamine (n-C16:1) [cytosol] | several | - | - | -
2AGPE180tipp: 2-Acyl-sn-glycero-3-phosphoethanolamine (n-C18:0) transporter via facilitated diffusion (periplasm) | 2-Acyl-sn-glycero-3-phosphoethanolamine (n-C18:0) [periplasm] -> 2-Acyl-sn-glycero-3-phosphoethanolamine (n-C18:0) [cytosol] | several | - | - | -
2AGPE181tipp: 2-Acyl-sn-glycero-3-phosphoethanolamine (n-C18:1) transporter via facilitated diffusion (periplasm) | 2-Acyl-sn-glycero-3-phosphoethanolamine (n-C18:1) [periplasm] -> 2-Acyl-sn-glycero-3-phosphoethanolamine (n-C18:1) [cytosol] | several | - | - | -
2AGPG120tipp: 2-Acyl-sn-glycero-3-phosphoglycerol (n-C12:0) transporter via facilitated diffusion (periplasm) | 2-Acyl-sn-glycero-3-phosphoglycerol (n-C12:0) [periplasm] -> 2-Acyl-sn-glycero-3-phosphoglycerol (n-C12:0) [cytosol] | several | - | - | -
2AGPG160tipp: 2-Acyl-sn-glycero-3-phosphoglycerol (n-C16:0) transporter via facilitated diffusion (periplasm) | 2-Acyl-sn-glycero-3-phosphoglycerol (n-C16:0) [periplasm] -> 2-Acyl-sn-glycero-3-phosphoglycerol (n-C16:0) [cytosol] | several | - | - | -
ARGabcpp: L-arginine transport via ABC system (periplasm) | ATP [cytosol] + H2O [cytosol] + L-Arginine [periplasm] -> ADP [cytosol] + L-Arginine [cytosol] + H+ [cytosol] + Phosphate [cytosol] | several | 3.6.3.21 | - | -
ASCBptspp: L-ascorbate transport via PEP:Pyr PTS (periplasm) | Phosphoenolpyruvate [cytosol] + L-Ascorbate [periplasm] -> L-ascorbate-6-phosphate [cytosol] + Pyruvate [cytosol] | several | - | - | -
CELBpts: Cellobiose transport via PEPPyr PTS | Phosphoenolpyruvate [cytosol] + Cellobiose [extracellular space] -> Pyruvate [cytosol] + 6pgg c [cytosol] | several | - | (WP_027120620.1 and WP_027120781.1 and WP_051586186.1) or (WP_027120580.1 and WP_027120582.1 and WP_027120620.1 and WP_027120781.1 and WP_051586186.1) | -
CGLYabcpp: L-Cysteinylglycine (Cys-Gly) transport via ABC system (periplasm) | ATP [cytosol] + H2O [cytosol] + Cys-Gly [periplasm] -> ADP [cytosol] + Cys-Gly [cytosol] + H+ [cytosol] + Phosphate [cytosol] | several | - | - | -
FE2Gabcpp: Iron (II) transport via ABC system (GTP) (periplasm) | GTP [cytosol] + H2O [cytosol] + Fe2+ [periplasm] -> Fe2+ [cytosol] + GDP [cytosol] + H+ [cytosol] + Phosphate [cytosol] | several | - | WP_027120671.1 | -
FE3Gabcpp: Iron (III) transport via ABC system (GTP) (periplasm) | GTP [cytosol] + H2O [cytosol] + Fe3+ [periplasm] -> Fe3+ [cytosol] + GDP [cytosol] + H+ [cytosol] + Phosphate [cytosol] | several | - | WP_027120671.1 | -
GLYCtpp: Glycerol transport via channel (periplasm) | Glycerol [cytosol] <-> Glycerol [periplasm] | several | - | none (spontaneous) | -
H2Otpp: H2O transport via diffusion (periplasm) | H2O [periplasm] <-> H2O [cytosol] | several | - | none (spontaneous) | -
ILEabcpp: L-isoleucine transport via ABC system (periplasm) | ATP [cytosol] + H2O [cytosol] + L-Isoleucine [periplasm] -> ADP [cytosol] + H+ [cytosol] + L-Isoleucine [cytosol] + Phosphate [cytosol] | several | - | - | -
ILEt2rpp: L-isoleucine reversible transport via proton symport (periplasm) | H+ [periplasm] + L-Isoleucine [periplasm] <-> H+ [cytosol] + L-Isoleucine [cytosol] | several | - | - | -
PA120abcpp: Phosphatidate transport via ABC system (n-C12:0, periplasm) | ATP [cytosol] + H2O [cytosol] + 1,2-didodecanoyl-sn-glycerol 3-phosphate [cytosol] -> ADP [cytosol] + H+ [cytosol] + Phosphate [cytosol] + 1,2-didodecanoyl-sn-glycerol 3-phosphate [periplasm] | several | - | WP_027120891.1 or WP_027120892.1 | -
PA161abcpp: Phosphatidate transport via ABC system (n-C16:1, periplasm) | ATP [cytosol] + H2O [cytosol] + 1,2-dihexadec-9-enoyl-sn-glycerol 3-phosphate [cytosol] -> ADP [cytosol] + H+ [cytosol] + Phosphate [cytosol] + 1,2-dihexadec-9-enoyl-sn-glycerol 3-phosphate [periplasm] | several | - | WP_027120891.1 or WP_027120892.1 | -
PE120abcpp: Phosphatidylethanolamine transport via ABC system (n-C12:0, periplasm) | ATP [cytosol] + H2O [cytosol] + Phosphatidylethanolamine (didodecanoyl, n-C12:0) [cytosol] -> ADP [cytosol] + H+ [cytosol] + Phosphate [cytosol] + Phosphatidylethanolamine (didodecanoyl, n-C12:0) [periplasm] | several | - | WP_027120891.1 or WP_027120892.1 | -
PE140abcpp: Phosphatidylethanolamine transport via ABC system (n-C14:0, periplasm) | ATP [cytosol] + H2O [cytosol] + Phosphatidylethanolamine (ditetradecanoyl, n-C14:0) [cytosol] -> ADP [cytosol] + H+ [cytosol] + Phosphate [cytosol] + Phosphatidylethanolamine (ditetradecanoyl, n-C14:0) [periplasm] | several | - | WP_027120891.1 or WP_027120892.1 | -
PE141abcpp: Phosphatidylethanolamine transport via ABC system (n-C14:1, periplasm) | ATP [cytosol] + H2O [cytosol] + Phosphatidylethanolamine (ditetradec-7-enoyl, n-C14:1) [cytosol] -> ADP [cytosol] + H+ [cytosol] + Phosphate [cytosol] + Phosphatidylethanolamine (ditetradec-7-enoyl, n-C14:1) [periplasm] | several | - | WP_027120891.1 or WP_027120892.1 | -
PE160abcpp: Phosphatidylethanolamine transport via ABC system (n-C16:0, periplasm) | ATP [cytosol] + H2O [cytosol] + Phosphatidylethanolamine (dihexadecanoyl, n-C16:0) [cytosol] -> ADP [cytosol] + H+ [cytosol] + Phosphate [cytosol] + Phosphatidylethanolamine (dihexadecanoyl, n-C16:0) [periplasm] | several | - | WP_027120891.1 or WP_027120892.1 | -
PE161abcpp: Phosphatidylethanolamine transport via ABC system (n-C16:1, periplasm) | ATP [cytosol] + H2O [cytosol] + Phosphatidylethanolamine (dihexadec-9enoyl, n-C16:1) [cytosol] -> ADP [cytosol] + H+ [cytosol] + Phosphate [cytosol] + Phosphatidylethanolamine (dihexadec-9enoyl, n-C16:1) [periplasm] | several | - | WP_027120891.1 or WP_027120892.1 | -
PE180abcpp: Phosphatidylethanolamine transport via ABC system (n-C18:0, periplasm) | ATP [cytosol] + H2O [cytosol] + Phosphatidylethanolamine (dioctadecanoyl, n-C18:0) [cytosol] -> ADP [cytosol] + H+ [cytosol] + Phosphate [cytosol] + Phosphatidylethanolamine (dioctadecanoyl, n-C18:0) [periplasm] | several | - | WP_027120891.1 or WP_027120892.1 | -
PE181abcpp: Phosphatidylethanolamine transport via ABC system (n-C18:1, periplasm) | ATP [cytosol] + H2O [cytosol] + Phosphatidylethanolamine (dioctadec-11-enoyl, n-C18:1) [cytosol] -> ADP [cytosol] + H+ [cytosol] + Phosphate [cytosol] + Phosphatidylethanolamine (dioctadec-11-enoyl, n-C18:1) [periplasm] | several | - | WP_027120891.1 or WP_027120892.1 | -
PG120abcpp: Phosphatidylglycerol transport via ABC system (n-C12:0, periplasm) | ATP [cytosol] + H2O [cytosol] + Phosphatidylglycerol (didodecanoyl, n-C12:0) [cytosol] -> ADP [cytosol] + H+ [cytosol] + Phosphate [cytosol] + Phosphatidylglycerol (didodecanoyl, n-C12:0) [periplasm] | several | - | WP_027120891.1 or WP_027120892.1 | -
PG140abcpp: Phosphatidylglycerol transport via ABC system (n-C14:0, periplasm) | ATP [cytosol] + H2O [cytosol] + Phosphatidylglycerol (ditetradecanoyl, n-C14:0) [cytosol] -> ADP [cytosol] + H+ [cytosol] + Phosphate [cytosol] + Phosphatidylglycerol (ditetradecanoyl, n-C14:0) [periplasm] | several | - | WP_027120891.1 or WP_027120892.1 | -
PG160abcpp: Phosphatidylglycerol transport via ABC system (n-C16:0, periplasm) | ATP [cytosol] + H2O [cytosol] + Phosphatidylglycerol (dihexadecanoyl, n-C16:0) [cytosol] -> ADP [cytosol] + H+ [cytosol] + Phosphate [cytosol] + Phosphatidylglycerol (dihexadecanoyl, n-C16:0) [periplasm] | several | - | WP_027120891.1 or WP_027120892.1 | -
PG161abcpp: Phosphatidylglycerol transport via ABC system (n-C16:1, periplasm) | ATP [cytosol] + H2O [cytosol] + Phosphatidylglycerol (dihexadec-9-enoyl, n-C16:1) [cytosol] -> ADP [cytosol] + H+ [cytosol] + Phosphate [cytosol] + Phosphatidylglycerol (dihexadec-9-enoyl, n-C16:1) [periplasm] | several | - | WP_027120891.1 or WP_027120892.1 | -
PG180abcpp: Phosphatidylglycerol transport via ABC system (n-C18:0, periplasm) | ATP [cytosol] + H2O [cytosol] + Phosphatidylglycerol (dioctadecanoyl, n-C18:0) [cytosol] -> ADP [cytosol] + H+ [cytosol] + Phosphate [cytosol] + Phosphatidylglycerol (dioctadecanoyl, n-C18:0) [periplasm] | several | - | WP_027120891.1 or WP_027120892.1 | -
PG181abcpp: Phosphatidylglycerol transport via ABC system (n-C18:1, periplasm) | ATP [cytosol] + H2O [cytosol] + Phosphatidylglycerol (dioctadec-11-enoyl, n-C18:1) [cytosol] -> ADP [cytosol] + H+ [cytosol] + Phosphate [cytosol] + Phosphatidylglycerol (dioctadec-11-enoyl, n-C18:1) [periplasm] | several | - | WP_027120891.1 or WP_027120892.1 | -
PGP120abcpp: Phosphatidylglycerophosphate transport via ABC system (n-C12:0, periplasm) | ATP [cytosol] + H2O [cytosol] + Phosphatidylglycerophosphate (didodecanoyl, n-C12:0) [cytosol] -> ADP [cytosol] + H+ [cytosol] + Phosphate [cytosol] + Phosphatidylglycerophosphate (didodecanoyl, n-C12:0) [periplasm] | several | - | WP_027120891.1 or WP_027120892.1 | -
PGP160abcpp: Phosphatidylglycerophosphate transport via ABC system (n-C16:0, periplasm) | ATP [cytosol] + H2O [cytosol] + Phosphatidylglycerophosphate (dihexadecanoyl, n-C16:0) [cytosol] -> ADP [cytosol] + H+ [cytosol] + Phosphate [cytosol] + Phosphatidylglycerophosphate (dihexadecanoyl, n-C16:0) [periplasm] | several | - | WP_027120891.1 or WP_027120892.1 | -
PGP161abcpp: Phosphatidylglycerophosphate transport via ABC system (n-C16:1, periplasm) | ATP [cytosol] + H2O [cytosol] + Phosphatidylglycerophosphate (dihexadec-9-enoyl, n-C16:1) [cytosol] -> ADP [cytosol] + H+ [cytosol] + Phosphate [cytosol] + Phosphatidylglycerophosphate (dihexadec-9-enoyl, n-C16:1) [periplasm] | several | - | WP_027120891.1 or WP_027120892.1 | -
PGP180abcpp: Phosphatidylglycerophosphate transport via ABC system (n-C18:0, periplasm) | ATP [cytosol] + H2O [cytosol] + Phosphatidylglycerophosphate (dioctadecanoyl, n-C18:0) [cytosol] -> ADP [cytosol] + H+ [cytosol] + Phosphate [cytosol] + Phosphatidylglycerophosphate (dioctadecanoyl, n-C18:0) [periplasm] | several | - | WP_027120891.1 or WP_027120892.1 | -
PGP181abcpp: Phosphatidylglycerophosphate transport via ABC system (n-C18:1, periplasm) | ATP [cytosol] + H2O [cytosol] + Phosphatidylglycerophosphate (dioctadec-11-enoyl, n-C18:1) [cytosol] -> ADP [cytosol] + H+ [cytosol] + Phosphate [cytosol] + Phosphatidylglycerophosphate (dioctadec-11-enoyl, n-C18:1) [periplasm] | several | - | WP_027120891.1 or WP_027120892.1 | -
RIBabcpp: D-ribose transport via ABC system (periplasm) | ATP [cytosol] + H2O [cytosol] + D-Ribose [periplasm] -> ADP [cytosol] + H+ [cytosol] + Phosphate [cytosol] + D-Ribose [cytosol] | several | 3.6.3.17 | WP_027120493.1 | -
DARBabcpp: D-arabinose transport via ABC system (periplasm) | ATP [cytosol] + H2O [cytosol] + D Arabinose [periplasm] -> ADP [cytosol] + H+ [cytosol] + Phosphate [cytosol] + D Arabinose [cytosol] | several | - | - | -
DARBt3ipp: D-arabinose transport via proton antiport (periplasm) | H+ [periplasm] + D Arabinose [cytosol] -> H+ [cytosol] + D Arabinose [periplasm] | several | - | WP_027120383.1 | -